Pathway: Pantothenate and CoA biosynthesis - Kushneria phosphatilytica
KEGG pathway kuy00770
Organism: Kushneria phosphatilytica (Prokaryotes > Bacteria > other Gammaproteobacteria > Kushneria)
Projected from a reference pathway through KEGG orthologs, so not all of it need apply to this organism.
Class: Metabolism > Metabolism of cofactors and vitamins

Coenzyme A biosynthesis, pantothenate => CoA (module M00120, complete in this genome):
Step 1: Pantothenate => D-4'-Phosphopantothenate. ATP + Pantothenate <=> ADP + D-4'-Phosphopantothenate (R03018, EC 2.7.1.33). Catalysed by type III pantothenate kinase: FY550_14095.
Step 2: D-4'-Phosphopantothenate => (R)-4'-Phosphopantothenoyl-L-cysteine. CTP + D-4'-Phosphopantothenate + L-Cysteine <=> CMP + Diphosphate + (R)-4'-Phosphopantothenoyl-L-cysteine (R04231, EC 6.3.2.5). Catalysed by phosphopantothenoylcysteine decarboxylase / phosphopantothenate---cysteine ligase: FY550_13220.
Step 3: (R)-4'-Phosphopantothenoyl-L-cysteine => Pantetheine 4'-phosphate. (R)-4'-Phosphopantothenoyl-L-cysteine <=> Pantetheine 4'-phosphate + CO2 (R03269, EC 4.1.1.36). Catalysed by phosphopantothenoylcysteine decarboxylase / phosphopantothenate---cysteine ligase: FY550_13220.
Step 4: Pantetheine 4'-phosphate <=> Dephospho-CoA. ATP + Pantetheine 4'-phosphate <=> Diphosphate + Dephospho-CoA (R03035, EC 2.7.7.3). Catalysed by pantetheine-phosphate adenylyltransferase: coaD (FY550_02795).
Step 5: Dephospho-CoA => CoA. ATP + Dephospho-CoA <=> ADP + CoA (R00130, EC 2.7.1.24). Catalysed by dephospho-CoA kinase: FY550_09855.

Pantothenate biosynthesis, valine/L-aspartate => pantothenate (module M00119, partly present):
Step 1: L-Valine <=> 3-Methyl-2-oxobutanoic acid. L-Valine + 2-Oxoglutarate <=> 3-Methyl-2-oxobutanoic acid + L-Glutamate (R01214, EC 2.6.1.42). Catalysed by branched-chain amino acid aminotransferase: FY550_03155.
Step 2: 3-Methyl-2-oxobutanoic acid => 2-Dehydropantoate. 5,10-Methylenetetrahydrofolate + 3-Methyl-2-oxobutanoic acid + H2O <=> Tetrahydrofolate + 2-Dehydropantoate (R01226, EC 2.1.2.11). Catalysed by 3-methyl-2-oxobutanoate hydroxymethyltransferase: panB (FY550_14245).
Step 3: 2-Dehydropantoate <=> (R)-Pantoate. (R)-Pantoate + NADP+ <=> 2-Dehydropantoate + NADPH + H+ (R02472, EC 1.1.1.169). Catalysed by 2-dehydropantoate 2-reductase: FY550_15100.
Step 4: New starting compound: L-Aspartate => beta-Alanine. Reaction R00489. No gene is listed for this step.
Step 5: (R)-Pantoate + beta-Alanine => Pantothenate. ATP + (R)-Pantoate + beta-Alanine <=> AMP + Diphosphate + Pantothenate (R02473, EC 6.3.2.1). Catalysed by pantoate--beta-alanine ligase: FY550_14250.

Further reactions:
3-Aminopropanal => beta-Alanine. 3-Aminopropanal + NAD+ + H2O <=> beta-Alanine + NADH + H+ (R00904, EC 1.2.1.3). Catalysed by aldehyde dehydrogenase (NAD+): FY550_15620.
Pantetheine 4'-phosphate <=> Dephospho-CoA. Dephospho-CoA + H2O <=> Pantetheine 4'-phosphate + AMP (R03036, EC 3.6.1.9). Catalysed by nucleoside triphosphate diphosphatase: mazG (FY550_07590).
CoA + Apo-[acyl-carrier protein] => Acyl-carrier protein + Adenosine 3',5'-bisphosphate. CoA + Apo-[acyl-carrier protein] <=> Adenosine 3',5'-bisphosphate + Acyl-carrier protein (R01625, EC 2.7.8.7). Catalysed by enterobactin synthetase component D / holo-[acyl-carrier protein] synthase: FY550_05465.
Pyruvate => (S)-2-Acetolactate. (S)-2-Acetolactate + CO2 <=> 2 Pyruvate (R00226, EC 2.2.1.6). Catalysed by acetolactate synthase I/II/III large subunit: FY550_13645; acetolactate synthase I/III small subunit: ilvN (FY550_13640).
(S)-2-Acetolactate => (R)-2,3-Dihydroxy-3-methylbutanoate. (R)-2,3-Dihydroxy-3-methylbutanoate + NADP+ <=> (S)-2-Acetolactate + NADPH + H+ (R04439, EC 1.1.1.86). Catalysed by ketol-acid reductoisomerase: ilvC (FY550_13635).
(R)-2,3-Dihydroxy-3-methylbutanoate => 3-Methyl-2-oxobutanoic acid. (R)-2,3-Dihydroxy-3-methylbutanoate <=> 3-Methyl-2-oxobutanoic acid + H2O (R04441, EC 4.2.1.9). Catalysed by dihydroxy-acid dehydratase: ilvD (FY550_02255).
Pantetheine => Pantetheine 4'-phosphate. ATP + Pantetheine <=> ADP + Pantetheine 4'-phosphate (R02971, EC 2.7.1.33). Catalysed by type III pantothenate kinase: FY550_14095.
N-((R)-Pantothenoyl)-L-cysteine => (R)-4'-Phosphopantothenoyl-L-cysteine. ATP + N-((R)-Pantothenoyl)-L-cysteine <=> ADP + (R)-4'-Phosphopantothenoyl-L-cysteine (R04391, EC 2.7.1.33). Catalysed by type III pantothenate kinase: FY550_14095.

Modules complete in this genome:
Valine/isoleucine biosynthesis, pyruvate => valine / 2-oxobutanoate => isoleucine (M00019)
Coenzyme A biosynthesis, pantothenate => CoA (M00120)
